One subsystem of EMBL GEMs Eubacterium xylanophilum ATCC 35991, a genome-scale metabolic model of Eubacterium xylanophilum ATCC 35991: 8 reactions and 5 genes.
The model file names no subsystems; reactions are grouped by the subsystem or pathway that their identifiers have in BiGG, VMH, KEGG or MetaCyc, so a group may be only a fragment of its pathway.

1. D-alanine-D-alanine dipeptidase, EC 3.4.13.22
   D-Alanyl-D-alanine + H2O => 2 D-Alanine  (cytosol)
   Genes: WP_026834749.1

2. Murein L,D-endopeptidase (murein3px3p) (periplasm)
   H2O + Two disacharide linked murein units, tripeptide crosslinked tripeptide (A2pm->A2pm) (middle of chain) => Two linked disacharide tripeptide murein units (uncrosslinked, middle of chain)  (periplasm)
   Genes: WP_051437744.1 or WP_084554865.1

3. Murein lytic transglycosylase (murein3p3p) (periplasm)
   Two linked disacharide tripeptide murein units (uncrosslinked, middle of chain) => 2 N-Acetyl-D-glucosamine(anhydrous)N-Acetylmuramyl-tripeptide  (periplasm)
   Genes: WP_084554729.1

4. N-Acetyl-D-glucosamine(anhydrous)N-Acetylmuramyl-tripeptide amidase (periplasm)
   N-Acetyl-D-glucosamine(anhydrous)N-Acetylmuramyl-tripeptide + H2O => L-alanine-D-glutamate-meso-2,6-diaminoheptanedioate + N-Acetyl-D-glucosamine(anhydrous)N-Acetylmuramic acid  (periplasm)

5. Tripeptide (LalaDgluMdap) transport via ABC system (periplasm)
   ATP [cytosol] + H2O [cytosol] + L-alanine-D-glutamate-meso-2,6-diaminoheptanedioate [periplasm] => L-alanine-D-glutamate-meso-2,6-diaminoheptanedioate [cytosol] + ADP [cytosol] + H+ [cytosol] + Phosphate [cytosol]

6. L-alanyl-gamma-D-glutamyl-meso-diaminopimelate hydrolase
   L-alanine-D-glutamate-meso-2,6-diaminoheptanedioate + H2O => Meso-2,6-Diaminoheptanedioate + L-alanine-D-glutamate  (cytosol)

7. L-alanyl-gamma-glutamate epimerase, EC 5.1.1.20
   L-alanine-D-glutamate <=> L-alanine-L-glutamate  (cytosol)

8. L-alanyl-gamma-L-glutamate peptidase, EC 3.4.13.18
   L-alanine-L-glutamate + H2O => L-Alanine + L-Glutamate  (cytosol)
   Genes: WP_084554771.1

Subsystem: Murein Recycling